Alanine, aspartate and glutamate metabolism - Actinacidiphila glaucinigra
KEGG pathway agla00250
Organism: Actinacidiphila glaucinigra (Prokaryotes > Bacteria > Actinomycetota > Actinacidiphila)
Derived from the reference map by orthology, which does not show that the pathway is active here.
Class: Metabolism > Amino acid metabolism

## GABA (gamma-Aminobutyrate) shunt (module M00027, complete in this genome)
1) L-Glutamate => 4-Aminobutanoate. L-Glutamate <=> 4-Aminobutanoate + CO2 (R00261, EC 4.1.1.15). Catalysed by glutamate decarboxylase: OIE69_22335.
2) 4-Aminobutanoate <=> Succinate semialdehyde. 4-Aminobutanoate + 2-Oxoglutarate <=> Succinate semialdehyde + L-Glutamate (R01648, EC 2.6.1.19). Catalysed by 4-aminobutyrate aminotransferase: OIE69_10860; 4-aminobutyrate aminotransferase / (S)-3-amino-2-methylpropionate transaminase / 5-aminovalerate transaminase: gabT (OIE69_13330).
3) Succinate semialdehyde => Succinate. Succinate semialdehyde + NAD+ + H2O <=> Succinate + NADH + H+ (R00713, EC 1.2.1.16). Catalysed by succinate-semialdehyde dehydrogenase / glutarate-semialdehyde dehydrogenase: OIE69_10040, OIE69_10600, OIE69_17365, OIE69_25155, OIE69_42340. Alternatively: Succinate semialdehyde + NADP+ + H2O <=> Succinate + NADPH + H+ (R00714, EC 1.2.1.16, 1.2.1.79). Catalysed by succinate-semialdehyde dehydrogenase / glutarate-semialdehyde dehydrogenase: OIE69_10040, OIE69_10600, OIE69_17365, OIE69_25155, OIE69_42340.

## Further reactions
- L-Glutamate <=> Ammonia + 2-Oxoglutarate. L-Glutamate + NAD+ + H2O <=> 2-Oxoglutarate + Ammonia + NADH + H+ (R00243, EC 1.4.1.2). Catalysed by glutamate dehydrogenase: OIE69_24565.
- L-Glutamate <=> Ammonia + 2-Oxoglutarate. L-Glutamate + NADP+ + H2O <=> 2-Oxoglutarate + Ammonia + NADPH + H+ (R00248, EC 1.4.1.13, 1.4.1.4). Catalysed by glutamate dehydrogenase (NADP+): gdhA (OIE69_22180); glutamate synthase (NADPH) large chain: gltB (OIE69_29255); glutamate synthase (NADPH) small chain: OIE69_29260, OIE69_36910.
- L-Glutamine + 2-Oxoglutarate => L-Glutamate. 2 L-Glutamate + NADP+ <=> L-Glutamine + 2-Oxoglutarate + NADPH + H+ (R00114, EC 1.4.1.13). Catalysed by glutamate synthase (NADPH) large chain: gltB; glutamate synthase (NADPH) small chain: OIE69_29260, OIE69_36910.
- L-Glutamate => L-Glutamine. ATP + L-Glutamate + Ammonia <=> ADP + Orthophosphate + L-Glutamine (R00253, EC 6.3.1.2). Catalysed by glutamine synthetase: OIE69_28095, OIE69_28250, glnA (OIE69_28335), OIE69_29675, OIE69_31460.
- L-Glutamine => Ammonia + L-Glutamate. L-Glutamine + H2O <=> L-Glutamate + Ammonia (R00256, EC 3.5.1.2, 6.3.5.5). Catalysed by carbamoyl-phosphate synthase large subunit: carB (OIE69_32235); carbamoyl-phosphate synthase small subunit: carA (OIE69_32230); phosphoribosylformylglycinamidine synthase subunit PurQ / glutaminase: purQ (OIE69_21850).
- L-Glutamine => Carbamoyl phosphate. 2 ATP + L-Glutamine + HCO3- + H2O <=> 2 ADP + Orthophosphate + L-Glutamate + Carbamoyl phosphate (R00575, EC 6.3.5.5). Catalysed by carbamoyl-phosphate synthase large subunit: carB; carbamoyl-phosphate synthase small subunit: carA.
- L-Glutamine => D-Glucosamine 6-phosphate. L-Glutamine + D-Fructose 6-phosphate <=> L-Glutamate + D-Glucosamine 6-phosphate (R00768, EC 2.6.1.16). Catalysed by glutamine---fructose-6-phosphate transaminase (isomerizing): OIE69_15405, glmS (OIE69_17520), glmS (OIE69_25385).
- L-Glutamine => 5-Phosphoribosylamine. 5-Phosphoribosylamine + Diphosphate + L-Glutamate <=> L-Glutamine + 5-Phospho-alpha-D-ribose 1-diphosphate + H2O (R01072, EC 2.4.2.14). Catalysed by amidophosphoribosyltransferase: purF (OIE69_21875).
- (S)-1-Pyrroline-5-carboxylate <=> L-Glutamate. (S)-1-Pyrroline-5-carboxylate + NAD+ + 2 H2O <=> L-Glutamate + NADH + H+ (R00707, EC 1.2.1.88). Catalysed by 1-pyrroline-5-carboxylate dehydrogenase: pruA (OIE69_14020).
- (S)-1-Pyrroline-5-carboxylate <=> L-Glutamate. (S)-1-Pyrroline-5-carboxylate + NADP+ + 2 H2O <=> L-Glutamate + NADPH + H+ (R00708, EC 1.2.1.88). Catalysed by 1-pyrroline-5-carboxylate dehydrogenase: pruA.
- L-Alanine <=> Pyruvate. L-Alanine + 2-Oxoglutarate <=> Pyruvate + L-Glutamate (R00258, EC 2.6.1.2). Catalysed by alanine-synthesizing transaminase: OIE69_11645, OIE69_16500.
- Pyruvate => L-Alanine. L-Alanine + NAD+ + H2O <=> Pyruvate + Ammonia + NADH + H+ (R00396, EC 1.4.1.1). Catalysed by alanine dehydrogenase: ald (OIE69_30445).
- L-Aspartate <=> Oxaloacetate. L-Aspartate + 2-Oxoglutarate <=> Oxaloacetate + L-Glutamate (R00355, EC 2.6.1.1). Catalysed by aspartate aminotransferase: OIE69_17815.
- L-Aspartate => Oxaloacetate. L-Aspartate + H2O + Oxygen <=> Oxaloacetate + Ammonia + Hydrogen peroxide (R00357, EC 1.4.3.16). Catalysed by L-aspartate oxidase: OIE69_18800.
- L-Asparagine => L-Aspartate. L-Asparagine + H2O <=> L-Aspartate + Ammonia (R00485, EC 3.5.1.1). Catalysed by L-asparaginase: OIE69_25965.
- L-Aspartate <=> L-Asparagine. ATP + L-Aspartate + L-Glutamine + H2O <=> AMP + Diphosphate + L-Asparagine + L-Glutamate (R00578, EC 6.3.5.4). Catalysed by asparagine synthase (glutamine-hydrolysing): asnB (OIE69_05990), OIE69_38010, asnB (OIE69_42470).
- L-Aspartate => N6-(1,2-Dicarboxyethyl)-AMP. GTP + IMP + L-Aspartate <=> GDP + Orthophosphate + N6-(1,2-Dicarboxyethyl)-AMP (R01135, EC 6.3.4.4). Catalysed by adenylosuccinate synthase: OIE69_21780, OIE69_33240.
- N6-(1,2-Dicarboxyethyl)-AMP => Fumarate. N6-(1,2-Dicarboxyethyl)-AMP <=> Fumarate + AMP (R01083, EC 4.3.2.2). Catalysed by adenylosuccinate lyase: purB (OIE69_34380).
- L-Aspartate => N-Carbamoyl-L-aspartate. Carbamoyl phosphate + L-Aspartate <=> Orthophosphate + N-Carbamoyl-L-aspartate (R01397, EC 2.1.3.2). Catalysed by aspartate carbamoyltransferase catalytic subunit: OIE69_32215.
- L-Aspartate => N-(L-Arginino)succinate. ATP + L-Citrulline + L-Aspartate <=> AMP + Diphosphate + N-(L-Arginino)succinate (R01954, EC 6.3.4.5). Catalysed by argininosuccinate synthase: OIE69_31695.
- N-(L-Arginino)succinate => Fumarate. N-(L-Arginino)succinate <=> Fumarate + L-Arginine (R01086, EC 4.3.2.1). Catalysed by argininosuccinate lyase: argH (OIE69_31700).

## Modules complete in this genome
- GABA (gamma-Aminobutyrate) shunt (M00027)
